Organism: Qipengyuania nanhaisediminis. Proteins placed by automatic annotation (unreviewed entries).

Sub-pathway: L-cysteine from L-serine
Step 2 of 2: cysteine synthase (EC 2.5.1.47). Genes: SAMN04488060_2762 (A0A1I5Q4K4)
  O-acetyl-L-serine + hydrogen sulfide = L-cysteine + acetate [RHEA:14829]

Pathway: L-cysteine biosynthesis (amino-acid biosynthesis) in Qipengyuania nanhaisediminis.
